L-tyrosine biosynthesis in Tetragenococcus halophilus subsp. halophilus

Class: Amino-acid biosynthesis. Proteins placed by automatic annotation (unreviewed entries).

Sub-pathway: (4-hydroxyphenyl)pyruvate from prephenate (NAD(+) route)
Step 1 of 1: prephenate dehydrogenase (EC 1.3.1.12). Genes: tyrA (TEHN7118_1003, A0A2H6CT84)
  prephenate + NAD(+) = 3-(4-hydroxyphenyl)pyruvate + CO2 + NADH [RHEA:13869]
